L-leucine biosynthesis in Lachnellula hyalina

Class: Amino-acid biosynthesis. Proteins placed by automatic annotation (unreviewed entries).

Sub-pathway: L-leucine from 3-methyl-2-oxobutanoate
Step 2 of 4: 3-isopropylmalate dehydratase (EC 4.2.1.33). Genes: LEU1_0 (LHYA1_G003444, A0A8H8R6I1), LEUA (LHYA1_G001490, A0A8H8U0N9)
  (2R,3S)-3-isopropylmalate = (2S)-2-isopropylmalate [RHEA:32287]
Step 3 of 4: 3-isopropylmalate dehydrogenase (EC 1.1.1.85). Genes: LEU1_1 (LHYA1_G008621, A0A8H8QWU3)
  (2R,3S)-3-isopropylmalate + NAD(+) = 4-methyl-2-oxopentanoate + CO2 + NADH [RHEA:32271]
